Organism: Tripterygium wilfordii
Source: MapMan bin assignment (PLAZA 5.0)

Genes assigned to this bin (3):
- TWI53G0165
- TWI74G0685
- TWI77G0913

MapMan bin: Protein biosynthesis > ribosome biogenesis > large ribosomal subunit (LSU) > LSU proteome > component RPL40
Identifier: 17.1.2.1.43
Parent bin: Protein biosynthesis > ribosome biogenesis > large ribosomal subunit (LSU) > LSU proteome
